Organism: Beta vulgaris
Source: MapMan bin assignment (PLAZA 5.0)

Genes assigned to this bin (1):
- EL10Ac8g18801

MapMan bin: Photosynthesis > photophosphorylation > photosystem II > PS-II complex > component PsbX
Identifier: 1.1.1.2.12
Parent bin: Photosynthesis > photophosphorylation > photosystem II > PS-II complex
